Cysteine biosynthesis in Seonamhaeicola S2-3

Genome GCF_001971785.1 (Bacteroidota); 6 of 8 orthologous groups present.

- CysN, Sulfate adenylyltransferase large subunit (COG2895; EC 2.7.7.4): BWZ22_RS09430 (WP_076699595.1, 415 aa)
  sulfate + ATP + H(+) = adenosine 5'-phosphosulfate + diphosphate
- CysH, Phosphoadenylyl sulfate (PAPS) reductase (COG0175; EC 1.8.4.8): BWZ22_RS09420 (WP_076699592.1, 206 aa), BWZ22_RS09425 (WP_076699594.1, 301 aa)
  [thioredoxin]-disulfide + sulfite + adenosine 3',5'-bisphosphate + 2 H(+) = [thioredoxin]-dithiol + 3'-phosphoadenylyl sulfate
- CysJ, Sulfite reductase alpha subunit (flavoprotein) (COG0369; EC 1.8.1.2): BWZ22_RS15600 (WP_076701771.1, 600 aa)
  hydrogen sulfide + 3 NADP(+) + 3 H2O = sulfite + 3 NADPH + 4 H(+)
- CysI, Sulfite reductase beta subunit (hemoprotein) (COG0155; EC 1.8.1.2): BWZ22_RS09435 (WP_076699597.1, 702 aa), BWZ22_RS15605 (WP_076701774.1, 565 aa), BWZ22_RS16005 (WP_076701974.1, 478 aa)
  hydrogen sulfide + 3 NADP(+) + 3 H2O = sulfite + 3 NADPH + 4 H(+)
- CysE, Serine acetyltransferase (COG1045; EC 2.3.1.30): BWZ22_RS09455 (WP_076699603.1, 246 aa), BWZ22_RS16695 (WP_198027628.1, 583 aa), BWZ22_RS17025 (WP_076701374.1, 185 aa)
  L-serine + acetyl-CoA = O-acetyl-L-serine + CoA
- CysK, Cysteine synthase (COG0031; EC 2.5.1.47): BWZ22_RS09460 (WP_076699604.1, 296 aa), BWZ22_RS14975 (WP_076701480.1, 346 aa)
  O-acetyl-L-serine + hydrogen sulfide = L-cysteine + acetate
Not found in this genome: MET3 (COG2046), CysC (COG0529)
